D-alanine biosynthesis in Paramylibacter kogurei

Class: Amino-acid biosynthesis. Proteins placed by automatic annotation (unreviewed entries).

Sub-pathway: D-alanine from L-alanine
Step 1 of 1: alanine racemase (EC 5.1.1.1). Genes: BFP76_03970 (A0A2G5K7I7)
  L-alanine = D-alanine [RHEA:20249]
